Dca28783 targets
Dianthus caryophyllus, PlantRegMap

Method: promoter scan with the factor's binding motif, no further support

Genes with the motif in their promoter (613):
Dca39365, Dca41142, Dca3733, Dca11670, Dca2453, Dca44630, Dca32679, Dca44699, Dca44658, Dca49864, Dca24497, Dca46079, Dca30436, Dca21195, Dca28932, Dca57412, Dca54781, Dca9124, Dca206, Dca48086, Dca15378, Dca12306, Dca4645, Dca4985, Dca36236,
Dca21049, Dca55354, Dca37406, Dca54170, Dca45929, Dca60607, Dca26379, Dca3525, Dca42784, Dca17516, Dca27262, Dca17741, Dca28723, Dca47397, Dca59025, Dca5065, Dca47142, Dca54849, Dca25856, Dca36205, Dca40528, Dca29820, Dca35890, Dca53956, Dca25316,
Dca38431, Dca881, Dca11004, Dca5236, Dca19545, Dca26927, Dca1833, Dca57446, Dca37313, Dca60796, Dca62560, Dca7096, Dca9485, Dca6875, Dca29565, Dca55700, Dca43970, Dca38197, Dca38358, Dca995, Dca2722, Dca1618, Dca39406, Dca15936, Dca43555,
Dca32392, Dca40312, Dca46166, Dca42109, Dca41664, Dca34082, Dca25691, Dca40032, Dca51699, Dca40802, Dca1242, Dca26224, Dca15780, Dca27607, Dca62217, Dca19151, Dca52791, Dca53515, Dca42387, Dca45770, Dca2723, Dca1208, Dca11435, Dca1875, Dca5405,
Dca3138, Dca57023, Dca48275, Dca44703, Dca20417, Dca20023, Dca33906, Dca40626, Dca18262, Dca38994, Dca27099, Dca16837, Dca7786, Dca4927, Dca17349, Dca2402, Dca4831, Dca13748, Dca4976, Dca61915, Dca3882, Dca37084, Dca18731, Dca25259, Dca13365,
Dca55168, Dca17364, Dca10129, Dca30519, Dca12298, Dca43934, Dca39302, Dca40432, Dca1215, Dca7140, Dca19975, Dca5150, Dca11728, Dca16750, Dca9261, Dca3158, Dca24199, Dca53036, Dca45265, Dca32867, Dca38984, Dca5149, Dca6716, Dca27300, Dca41288,
Dca20135, Dca56426, Dca33469, Dca8284, Dca5804, Dca30613, Dca45999, Dca47334, Dca52451, Dca31383, Dca51241, Dca52370, Dca10142, Dca43816, Dca45949, Dca30614, Dca597, Dca33709, Dca20080, Dca1739, Dca23144, Dca29860, Dca16304, Dca41116, Dca30215,
Dca32050, Dca22125, Dca5283, Dca11245, Dca22872, Dca19057, Dca61023, Dca51985, Dca51889, Dca6134, Dca25931, Dca51741, Dca6697, Dca27151, Dca52315, Dca36532, Dca46051, Dca207, Dca857, Dca52187, Dca20039, Dca58676, Dca3965, Dca55213, Dca34003,
Dca8512, Dca34955, Dca52736, Dca57430, Dca40250, Dca51896, Dca58079, Dca30474, Dca8152, Dca48080, Dca51569, Dca24273, Dca29136, Dca61550, Dca10991, Dca10923, Dca46058, Dca15054, Dca3448, Dca21542, Dca30409, Dca12763, Dca11679, Dca4227, Dca2548,
Dca6973, Dca33334, Dca55297, Dca53562, Dca42357, Dca6525, Dca20897, Dca59060, Dca21428, Dca57389, Dca17328, Dca59526, Dca23541, Dca42820, Dca8402, Dca40131, Dca43099, Dca10886, Dca43194, Dca5003, Dca37363, Dca26526, Dca18073, Dca30370, Dca1877,
Dca20114, Dca27640, Dca50999, Dca4454, Dca55414, Dca48218, Dca46014, Dca56595, Dca8384, Dca2483, Dca51517, Dca49719, Dca4936, Dca57716, Dca44985, Dca44280, Dca49594, Dca1867, Dca54334, Dca55983, Dca46451, Dca18983, Dca35162, Dca25660, Dca21947,
Dca31831, Dca10395, Dca56606, Dca29406, Dca19292, Dca61115, Dca20014, Dca424, Dca49761, Dca15495, Dca3523, Dca13800, Dca48439, Dca10450, Dca47305, Dca35596, Dca49412, Dca44690, Dca56840, Dca10833, Dca27351, Dca3128, Dca55401, Dca1249, Dca10873,
Dca11181, Dca49179, Dca49883, Dca35235, Dca34691, Dca18118, Dca30298, Dca33278, Dca25882, Dca4108, Dca28054, Dca3216, Dca10191, Dca57026, Dca32702, Dca14418, Dca41084, Dca51271, Dca11518, Dca48108, Dca53107, Dca46287, Dca49073, Dca45449, Dca31900,
Dca27339, Dca55296, Dca45058, Dca11832, Dca42404, Dca38543, Dca32568, Dca40701, Dca24768, Dca6500, Dca49088, Dca6055, Dca44680, Dca61049, Dca5900, Dca26145, Dca45710, Dca38490, Dca7272, Dca41801, Dca49245, Dca22319, Dca810, Dca43193, Dca7022,
Dca52316, Dca30657, Dca8434, Dca8185, Dca57017, Dca7750, Dca9300, Dca22637, Dca38342, Dca18004, Dca18328, Dca20058, Dca50251, Dca10909, Dca31236, Dca16158, Dca42321, Dca2306, Dca19650, Dca23192, Dca14462, Dca26381, Dca20977, Dca12555, Dca61001,
Dca1750, Dca27606, Dca49605, Dca41788, Dca15437, Dca4413, Dca43839, Dca31035, Dca20950, Dca52388, Dca61212, Dca14777, Dca5802, Dca41797, Dca39960, Dca53201, Dca45244, Dca37880, Dca9560, Dca1076, Dca54056, Dca53802, Dca56499, Dca62075, Dca11647,
Dca41744, Dca24154, Dca15842, Dca25794, Dca25926, Dca26624, Dca38282, Dca7294, Dca35144, Dca25430, Dca10442, Dca34550, Dca28796, Dca48177, Dca31896, Dca35386, Dca8157, Dca45469, Dca44884, Dca46078, Dca22660, Dca38143, Dca10986, Dca40420, Dca3086,
Dca41415, Dca7634, Dca41902, Dca57524, Dca62312, Dca51740, Dca16286, Dca47335, Dca1224, Dca42230, Dca57750, Dca10577, Dca33953, Dca11406, Dca14180, Dca49041, Dca54872, Dca18937, Dca12456, Dca59497, Dca8900, Dca19351, Dca2598, Dca18159, Dca33221,
Dca26275, Dca20267, Dca9351, Dca6807, Dca30105, Dca33054, Dca429, Dca11631, Dca36884, Dca39357, Dca7434, Dca60671, Dca30418, Dca1870, Dca41294, Dca32835, Dca29204, Dca44394, Dca38325, Dca24139, Dca42203, Dca3294, Dca38473, Dca34646, Dca3524,
Dca53018, Dca24076, Dca10183, Dca27066, Dca49831, Dca46334, Dca38307, Dca6508, Dca43314, Dca21803, Dca8731, Dca2718, Dca22394, Dca7625, Dca4619, Dca55109, Dca36798, Dca59673, Dca32306, Dca56230, Dca41631, Dca40297, Dca11479, Dca27483, Dca12812,
Dca26834, Dca27315, Dca26863, Dca60655, Dca9728, Dca35789, Dca31930, Dca16777, Dca11059, Dca13613, Dca62055, Dca25851, Dca60198, Dca33076, Dca26635, Dca9559, Dca59985, Dca33279, Dca43246, Dca52021, Dca35182, Dca48775, Dca25105, Dca403, Dca9984,
Dca36419, Dca59151, Dca15263, Dca42658, Dca29072, Dca39892, Dca17184, Dca17012, Dca50644, Dca30026, Dca8494, Dca36271, Dca25022, Dca2721, Dca46970, Dca62021, Dca45129, Dca15379, Dca10608, Dca48680, Dca16993, Dca41221, Dca24848, Dca35687, Dca50548,
Dca60631, Dca7484, Dca41430, Dca6712, Dca39384, Dca10299, Dca23191, Dca8884, Dca48914, Dca38896, Dca61062, Dca5988, Dca37826, Dca45626, Dca50388, Dca53206, Dca61013, Dca25771, Dca36642, Dca19933, Dca20366, Dca27851, Dca62130, Dca45117, Dca30621,
Dca33151, Dca345, Dca7504, Dca14375, Dca50371, Dca50201, Dca31623, Dca50071, Dca27124, Dca29202, Dca8374, Dca2638, Dca21757, Dca40518, Dca54954, Dca38492, Dca56612, Dca29175, Dca30883, Dca20336, Dca8162, Dca17079, Dca55845, Dca24194, Dca54038,
Dca12613, Dca25466, Dca22472, Dca27325, Dca2724, Dca4720, Dca48247, Dca49386, Dca45248, Dca36127, Dca59107, Dca40868, Dca57114
